Isopentenyl diphosphate biosynthesis via DXP pathway in Zophobihabitans entericus

Class: Isoprenoid biosynthesis. Proteins placed by automatic annotation (unreviewed entries).

Sub-pathway: isopentenyl diphosphate from 1-deoxy-D-xylulose 5-phosphate
Step 1 of 6: 1-deoxy-D-xylulose-5-phosphate reductoisomerase (EC 1.1.1.267). Genes: ispC (IPMB12_01500, A0A6G9I9G4)
  2-C-methyl-D-erythritol 4-phosphate + NADP(+) = 1-deoxy-D-xylulose 5-phosphate + NADPH + H(+) [RHEA:13717]
Step 2 of 6: 2-C-methyl-D-erythritol 4-phosphate cytidylyltransferase (EC 2.7.7.60). Genes: ispD (IPMB12_04825, A0A6G9IA21)
  2-C-methyl-D-erythritol 4-phosphate + CTP + H(+) = 4-CDP-2-C-methyl-D-erythritol + diphosphate [RHEA:13429]
Step 3 of 6: 4-(cytidine 5'-diphospho)-2-C-methyl-D-erythritol kinase (EC 2.7.1.148). Genes: ispE (IPMB12_10670, A0A6G9IE70)
  4-CDP-2-C-methyl-D-erythritol + ATP = 4-CDP-2-C-methyl-D-erythritol 2-phosphate + ADP + H(+) [RHEA:18437]
Step 4 of 6: 2-C-methyl-D-erythritol 2,4-cyclodiphosphate synthase (EC 4.6.1.12). Genes: ispF (IPMB12_04830, A0A6G9IBH7)
  4-CDP-2-C-methyl-D-erythritol 2-phosphate = 2-C-methyl-D-erythritol 2,4-cyclic diphosphate + CMP [RHEA:23864]
Step 5 of 6: (E)-4-hydroxy-3-methylbut-2-enyl-diphosphate synthase (flavodoxin) (EC 1.17.7.3). Genes: ispG (IPMB12_03045, A0A6G9I949)
  (2E)-4-hydroxy-3-methylbut-2-enyl diphosphate + oxidized [flavodoxin] + H2O + 2 H(+) = 2-C-methyl-D-erythritol 2,4-cyclic diphosphate + reduced [flavodoxin] [RHEA:43604]
Step 6 of 6: 4-hydroxy-3-methylbut-2-enyl diphosphate reductase (EC 1.17.7.4). Genes: ispH (IPMB12_11250, A0A6G9IDB2)
  dimethylallyl diphosphate + 2 oxidized [2Fe-2S]-[ferredoxin] + H2O = (2E)-4-hydroxy-3-methylbut-2-enyl diphosphate + 2 reduced [2Fe-2S]-[ferredoxin] + 2 H(+) [RHEA:24825]
  isopentenyl diphosphate + 2 oxidized [2Fe-2S]-[ferredoxin] + H2O = (2E)-4-hydroxy-3-methylbut-2-enyl diphosphate + 2 reduced [2Fe-2S]-[ferredoxin] + 2 H(+) [RHEA:24488]
